EMBL GEMs Photobacterium halotolerans DSM 18316: Cell Envelope Biosynthesis
Organism: Photobacterium halotolerans DSM 18316
121 reactions and 48 genes.
The model file names no subsystems; reactions are grouped by the subsystem or pathway that their identifiers have in BiGG, VMH, KEGG or MetaCyc, so a group may be only a fragment of its pathway.

reaction | equation | compartment | EC | gene rule | PMID
3OAR40: 3-oxoacyl-[acyl-carrier-protein] reductase (n-C4:0) | Acetoacetyl-ACP + H+ + NADPH <-> (3R)-3-Hydroxyacyl-[acyl-carrier protein] + NADP+ | cytosol | 1.1.1.100 | WP_027251384.1 or WP_027252683.1 or WP_027253508.1 or WP_027254001.1 or WP_027254194.1 | -
3HAD40: 3-hydroxyacyl-[acyl-carrier-protein] dehydratase (n-C4:0) | (3R)-3-Hydroxyacyl-[acyl-carrier protein] -> But-2-enoyl-[acyl-carrier protein] + H2O | cytosol | 4.2.1.58 | WP_027251674.1 or WP_027252208.1 | -
EAR40x: Enoyl-[acyl-carrier-protein] reductase (NADH) (n-C4:0) | But-2-enoyl-[acyl-carrier protein] + H+ + NADH -> Butyryl-ACP (n-C4:0ACP) + NAD+ | cytosol | 2.3.1.- | - | -
3OAS60: 3-oxoacyl-[acyl-carrier-protein] synthase (n-C6:0) | Butyryl-ACP (n-C4:0ACP) + H+ + Malonyl-[acyl-carrier protein] -> 3-Oxohexanoyl-[acyl-carrier protein] + Acyl carrier protein + CO2 | cytosol | 2.3.1.86 | WP_027250754.1 or WP_027250977.1 or WP_027252256.1 or WP_027252869.1 or WP_027253506.1 | -
3OAR60: 3-oxoacyl-[acyl-carrier-protein] reductase (n-C6:0) | 3-Oxohexanoyl-[acyl-carrier protein] + H+ + NADPH <-> (R)-3-Hydroxyhexanoyl-[acyl-carrier protein] + NADP+ | cytosol | 2.3.1.86 | WP_027251384.1 or WP_027252683.1 or WP_027253508.1 or WP_027254001.1 or WP_027254194.1 | -
3HAD60: 3-hydroxyacyl-[acyl-carrier-protein] dehydratase (n-C6:0) | (R)-3-Hydroxyhexanoyl-[acyl-carrier protein] -> H2O + Trans-Hex-2-enoyl-[acyl-carrier protein] | cytosol | 4.2.1.59 | WP_027251674.1 or WP_027252208.1 | -
EAR60x: Enoyl-[acyl-carrier-protein] reductase (NADH) (n-C6:0) | H+ + NADH + Trans-Hex-2-enoyl-[acyl-carrier protein] -> Hexanoyl-ACP (n-C6:0ACP) + NAD+ | cytosol | 2.3.1.- | - | -
3OAS80: 3-oxoacyl-[acyl-carrier-protein] synthase (n-C8:0) | H+ + Hexanoyl-ACP (n-C6:0ACP) + Malonyl-[acyl-carrier protein] -> 3-Oxooctanoyl-[acyl-carrier protein] + Acyl carrier protein + CO2 | cytosol | 2.3.1.86 | WP_027250754.1 or WP_027250977.1 or WP_027252256.1 or WP_027252869.1 or WP_027253506.1 | -
3OAR80: 3-oxoacyl-[acyl-carrier-protein] reductase (n-C8:0) | 3-Oxooctanoyl-[acyl-carrier protein] + H+ + NADPH <-> (R)-3-Hydroxyoctanoyl-[acyl-carrier protein] + NADP+ | cytosol | 2.3.1.86 | WP_027251384.1 or WP_027252683.1 or WP_027253508.1 or WP_027254001.1 or WP_027254194.1 | -
3HAD80: 3-hydroxyacyl-[acyl-carrier-protein] dehydratase (n-C8:0) | (R)-3-Hydroxyoctanoyl-[acyl-carrier protein] -> H2O + Trans-Oct-2-enoyl-[acyl-carrier protein] | cytosol | 4.2.1.59 | WP_027251674.1 or WP_027252208.1 | -
EAR80x: Enoyl-[acyl-carrier-protein] reductase (NADH) (n-C8:0) | H+ + NADH + Trans-Oct-2-enoyl-[acyl-carrier protein] -> NAD+ + Octanoyl-ACP (n-C8:0ACP) | cytosol | 2.3.1.- | - | -
3OAS100: 3-oxoacyl-[acyl-carrier-protein] synthase (n-C10:0) | H+ + Malonyl-[acyl-carrier protein] + Octanoyl-ACP (n-C8:0ACP) -> 3-Oxodecanoyl-[acyl-carrier protein] + Acyl carrier protein + CO2 | cytosol | 2.3.1.86 | WP_027250754.1 or WP_027250977.1 or WP_027252256.1 or WP_027252869.1 or WP_027253506.1 | -
3OAR100: 3-oxoacyl-[acyl-carrier-protein] reductase (n-C10:0) | 3-Oxodecanoyl-[acyl-carrier protein] + H+ + NADPH <-> (R)-3-Hydroxydecanoyl-[acyl-carrier protein] + NADP+ | cytosol | 2.3.1.86 | WP_027251384.1 or WP_027252683.1 or WP_027253508.1 or WP_027254001.1 or WP_027254194.1 | -
3HAD100: 3-hydroxyacyl-[acyl-carrier-protein] dehydratase (n-C10:0) | (R)-3-Hydroxydecanoyl-[acyl-carrier protein] -> H2O + Trans-Dec-2-enoyl-[acyl-carrier protein] | cytosol | 4.2.1.59 | WP_027251674.1 or WP_027252208.1 | -
T2DECAI: Trans-2-decenoyl-ACP isomerase | Trans-Dec-2-enoyl-[acyl-carrier protein] <-> Cis-dec-3-enoyl-[acyl-carrier protein] (n-C10:1) | cytosol | - | WP_027252208.1 | -
3OAS121: 3-oxoacyl-[acyl-carrier-protein] synthase (n-C12:1) | Cis-dec-3-enoyl-[acyl-carrier protein] (n-C10:1) + H+ + Malonyl-[acyl-carrier protein] -> 3-oxo-cis-dodec-5-enoyl-[acyl-carrier protein] + Acyl carrier protein + CO2 | cytosol | 2.3.1.41 | WP_027250754.1 or WP_027250977.1 or WP_027252256.1 or WP_027252869.1 | -
3OAR121: 3-oxoacyl-[acyl-carrier-protein] reductase (n-C12:1) | 3-oxo-cis-dodec-5-enoyl-[acyl-carrier protein] + H+ + NADPH -> (R)-3-hydroxy-cis-dodec-5-enoyl-[acyl-carrier protein] + NADP+ | cytosol | 1.1.1.100 | WP_027251384.1 or WP_027252683.1 or WP_027253508.1 or WP_027254001.1 or WP_027254194.1 | -
3HAD121: 3-hydroxyacyl-[acyl-carrier-protein] dehydratase (n-C12:1) | (R)-3-hydroxy-cis-dodec-5-enoyl-[acyl-carrier protein] -> H2O + Trans-3-cis-5-dodecenoyl-[acyl-carrier protein] | cytosol | 4.2.1.61 | WP_027251674.1 or WP_027252208.1 | -
EAR121x: Enoyl-[acyl-carrier-protein] reductase (NADH) (n-C12:1) | H+ + NADH + Trans-3-cis-5-dodecenoyl-[acyl-carrier protein] -> Cis-dodec-5-enoyl-[acyl-carrier protein] (n-C12:1) + NAD+ | cytosol | 1.3.1.9 | - | -
3OAS141: 3-oxoacyl-[acyl-carrier-protein] synthase (n-C14:1) | Cis-dodec-5-enoyl-[acyl-carrier protein] (n-C12:1) + H+ + Malonyl-[acyl-carrier protein] -> 3-oxo-cis-myristol-7-eoyl-[acyl-carrier protein] + Acyl carrier protein + CO2 | cytosol | 2.3.1.41 | WP_027250754.1 or WP_027250977.1 or WP_027252256.1 or WP_027252869.1 | -
3OAR141: 3-oxoacyl-[acyl-carrier-protein] reductase (n-C14:1) | 3-oxo-cis-myristol-7-eoyl-[acyl-carrier protein] + H+ + NADPH -> (R)-3-hydroxy-cis-myristol-7-eoyl-[acyl-carrier protein] + NADP+ | cytosol | 1.1.1.100 | WP_027251384.1 or WP_027252683.1 or WP_027253508.1 or WP_027254001.1 or WP_027254194.1 | -
3HAD141: 3-hydroxyacyl-[acyl-carrier-protein] dehydratase (n-C14:1) | (R)-3-hydroxy-cis-myristol-7-eoyl-[acyl-carrier protein] -> H2O + Trans-3-cis-7-myristoleoyl-[acyl-carrier protein] | cytosol | 4.2.1.61 | WP_027251674.1 or WP_027252208.1 | -
EAR141y: Enoyl-[acyl-carrier-protein] reductase (NADPH) (n-C14:1) | H+ + NADPH + Trans-3-cis-7-myristoleoyl-[acyl-carrier protein] -> NADP+ + Cis-tetradec-7-enoyl-[acyl-carrier protein] (n-C14:1) | cytosol | 1.3.1.10 | - | -
3OAS161: 3-oxoacyl-[acyl-carrier-protein] synthase (n-C16:1) | H+ + Malonyl-[acyl-carrier protein] + Cis-tetradec-7-enoyl-[acyl-carrier protein] (n-C14:1) -> 3-oxo-cis-palm-9-eoyl-[acyl-carrier protein] + Acyl carrier protein + CO2 | cytosol | 2.3.1.41 | WP_027250754.1 or WP_027250977.1 or WP_027252256.1 or WP_027252869.1 | -
3OAR161: 3-oxoacyl-[acyl-carrier-protein] reductase (n-C16:1) | 3-oxo-cis-palm-9-eoyl-[acyl-carrier protein] + H+ + NADPH -> (R)-3-hydroxy-cis-palm-9-eoyl-[acyl-carrier protein] + NADP+ | cytosol | 1.1.1.100 | WP_027251384.1 or WP_027252683.1 or WP_027253508.1 or WP_027254001.1 or WP_027254194.1 | -
3HAD161: 3-hydroxyacyl-[acyl-carrier-protein] dehydratase (n-C16:1) | (R)-3-hydroxy-cis-palm-9-eoyl-[acyl-carrier protein] -> H2O + Trans-3-cis-9-palmitoleoyl-[acyl-carrier protein] | cytosol | 4.2.1.61 | WP_027251674.1 or WP_027252208.1 | -
EAR161x: Enoyl-[acyl-carrier-protein] reductase (NADH) (n-C16:1) | H+ + NADH + Trans-3-cis-9-palmitoleoyl-[acyl-carrier protein] -> Cis-hexadec-9-enoyl-[acyl-carrier protein] (n-C16:1) + NAD+ | cytosol | 1.3.1.9 | - | -
3OAS181: 3-oxoacyl-[acyl-carrier-protein] synthase (n-C18:1) | H+ + Cis-hexadec-9-enoyl-[acyl-carrier protein] (n-C16:1) + Malonyl-[acyl-carrier protein] -> 3-oxo-cis-vacc-11-enoyl-[acyl-carrier protein] + Acyl carrier protein + CO2 | cytosol | 2.3.1.179 | WP_027250754.1 or WP_027250977.1 or WP_027252256.1 or WP_027252869.1 or WP_027253506.1 | -
3OAR181: 3-oxoacyl-[acyl-carrier-protein] reductase (n-C18:1) | 3-oxo-cis-vacc-11-enoyl-[acyl-carrier protein] + H+ + NADPH -> (R)-3-hydroxy-cis-vacc-11-enoyl-[acyl-carrier protein] + NADP+ | cytosol | 1.1.1.100 | WP_027251384.1 or WP_027252683.1 or WP_027253508.1 or WP_027254001.1 or WP_027254194.1 | -
3HAD181: 3-hydroxyacyl-[acyl-carrier-protein] dehydratase (n-C18:1) | (R)-3-hydroxy-cis-vacc-11-enoyl-[acyl-carrier protein] -> H2O + Trans-3-cis-11-vacceoyl-[acyl-carrier protein] | cytosol | 4.2.1.61 | WP_027251674.1 or WP_027252208.1 | -
EAR181y: Enoyl-[acyl-carrier-protein] reductase (NADPH) (n-C18:1) | H+ + NADPH + Trans-3-cis-11-vacceoyl-[acyl-carrier protein] -> NADP+ + Cis-octadec-11-enoyl-[acyl-carrier protein] (n-C18:1) | cytosol | 1.3.1.10 | - | -
AACPS1: Acyl-[acyl-carrier-protein] synthetase (n-C14:0) | Acyl carrier protein + ATP + Tetradecanoate (n-C14:0) -> AMP + Myristoyl-ACP (n-C14:0ACP) + Diphosphate | cytosol | 6.2.1.20 | WP_027252843.1 | -
3OAS160: 3-oxoacyl-[acyl-carrier-protein] synthase (n-C16:0) | H+ + Malonyl-[acyl-carrier protein] + Myristoyl-ACP (n-C14:0ACP) -> 3-Oxohexadecanoyl-[acyl-carrier protein] + Acyl carrier protein + CO2 | cytosol | 2.3.1.86 | WP_027250754.1 or WP_027250977.1 or WP_027252256.1 or WP_027252869.1 or WP_027253506.1 | -
3OAR160: 3-oxoacyl-[acyl-carrier-protein] reductase (n-C16:0) | 3-Oxohexadecanoyl-[acyl-carrier protein] + H+ + NADPH <-> R-3-hydroxypalmitoyl-[acyl-carrier protein] + NADP+ | cytosol | 2.3.1.86 | WP_027251384.1 or WP_027252683.1 or WP_027253508.1 or WP_027254001.1 or WP_027254194.1 | -
3HAD160: 3-hydroxyacyl-[acyl-carrier-protein] dehydratase (n-C16:0) | R-3-hydroxypalmitoyl-[acyl-carrier protein] -> H2O + Trans-Hexadec-2-enoyl-[acyl-carrier protein] | cytosol | 4.2.1.59 | WP_027251674.1 or WP_027252208.1 | -
EAR160y: Enoyl-[acyl-carrier-protein] reductase (NADPH) (n-C16:0) | H+ + NADPH + Trans-Hexadec-2-enoyl-[acyl-carrier protein] -> NADP+ + Palmitoyl-ACP (n-C16:0ACP) | cytosol | 1.3.1.10 | - | -
3OAS180: 3-oxoacyl-[acyl-carrier-protein] synthase (n-C18:0) | H+ + Malonyl-[acyl-carrier protein] + Palmitoyl-ACP (n-C16:0ACP) -> 3-Oxooctadecanoyl-[acyl-carrier protein] + Acyl carrier protein + CO2 | cytosol | 2.3.1.41 | WP_027250754.1 or WP_027250977.1 or WP_027252256.1 or WP_027252869.1 or WP_027253506.1 | -
3OAR180: 3-oxoacyl-[acyl-carrier-protein] reductase (n-C18:0) | 3-Oxooctadecanoyl-[acyl-carrier protein] + H+ + NADPH <-> (R)-3-Hydroxyoctadecanoyl-[acyl-carrier protein] + NADP+ | cytosol | 1.1.1.100 | WP_027251384.1 or WP_027252683.1 or WP_027253508.1 or WP_027254001.1 or WP_027254194.1 | -
3HAD180: 3-hydroxyacyl-[acyl-carrier-protein] dehydratase (n-C18:0) | (R)-3-Hydroxyoctadecanoyl-[acyl-carrier protein] -> H2O + Trans-octadec-2-enoyl-[acyl-carrier protein] | cytosol | 4.2.1.61 | WP_027251674.1 or WP_027252208.1 | -
EAR180x: Enoyl-[acyl-carrier-protein] reductase (NADH) (n-C18:0) | H+ + NADH + Trans-octadec-2-enoyl-[acyl-carrier protein] -> NAD+ + Octadecanoyl-ACP (n-C18:0ACP) | cytosol | 1.3.1.9 | - | -
AACPS2: Acyl-[acyl-carrier-protein] synthetase  (n-C14:1) | Acyl carrier protein + ATP + Tetradecenoate (n-C14:1) -> AMP + Diphosphate + Cis-tetradec-7-enoyl-[acyl-carrier protein] (n-C14:1) | cytosol | 6.2.1.20 | WP_027252843.1 | -
FA141ACPHi: Fatty-acyl-ACP hydrolase | H2O + Cis-tetradec-7-enoyl-[acyl-carrier protein] (n-C14:1) -> Acyl carrier protein + H+ + Tetradecenoate (n-C14:1) | cytosol | 3.1.2.14 | WP_027252972.1 | -
AACPS3: Acyl-[acyl-carrier-protein] synthetase  (n-C16:0) | Acyl carrier protein + ATP + Hexadecanoate (n-C16:0) -> AMP + Palmitoyl-ACP (n-C16:0ACP) + Diphosphate | cytosol | 6.2.1.20 | WP_027252843.1 | -
FA160ACPHi: Fatty-acyl-ACP hydrolase | H2O + Palmitoyl-ACP (n-C16:0ACP) -> Acyl carrier protein + H+ + Hexadecanoate (n-C16:0) | cytosol | 3.1.2.14 | WP_027252972.1 | -
AACPS4: Acyl-[acyl-carrier-protein] synthetase  (n-C16:1) | Acyl carrier protein + ATP + Hexadecenoate (n-C16:1) -> AMP + Cis-hexadec-9-enoyl-[acyl-carrier protein] (n-C16:1) + Diphosphate | cytosol | - | WP_027252843.1 | -
FA161ACPHi: Fatty-acyl-ACP hydrolase | H2O + Cis-hexadec-9-enoyl-[acyl-carrier protein] (n-C16:1) -> Acyl carrier protein + H+ + Hexadecenoate (n-C16:1) | cytosol | 3.1.2.14 | WP_027252972.1 | -
AACPS5: Acyl-[acyl-carrier-protein] synthetase  (n-C18:1) | Acyl carrier protein + ATP + Octadecenoate (n-C18:1) -> AMP + Cis-octadec-11-enoyl-[acyl-carrier protein] (n-C18:1) + Diphosphate | cytosol | - | WP_027252843.1 | -
AACPS6: Acyl-[acyl-carrier-protein] synthetase  (n-C18:0) | Acyl carrier protein + ATP + Octadecanoate (n-C18:0) -> AMP + Octadecanoyl-ACP (n-C18:0ACP) + Diphosphate | cytosol | 6.2.1.20 | WP_027252843.1 | -
AACPS7: Acyl-[acyl-carrier-protein] synthetase  (n-C12:0) | Acyl carrier protein + ATP + Dodecanoate (n-C12:0) -> AMP + Dodecanoyl-ACP (n-C12:0ACP) + Diphosphate | cytosol | 6.2.1. | WP_027252843.1 | -
3OAS140: 3-oxoacyl-[acyl-carrier-protein] synthase (n-C14:0) | Dodecanoyl-ACP (n-C12:0ACP) + H+ + Malonyl-[acyl-carrier protein] -> 3-Oxotetradecanoyl-[acyl-carrier protein] + Acyl carrier protein + CO2 | cytosol | 2.3.1.86 | WP_027250754.1 or WP_027250977.1 or WP_027252256.1 or WP_027252869.1 or WP_027253506.1 | -
3OAR140: 3-oxoacyl-[acyl-carrier-protein] reductase (n-C14:0) | 3-Oxotetradecanoyl-[acyl-carrier protein] + H+ + NADPH <-> (R)-3-Hydroxytetradecanoyl-[acyl-carrier protein] + NADP+ | cytosol | 2.3.1.86 | WP_027251384.1 or WP_027252683.1 or WP_027253508.1 or WP_027254001.1 or WP_027254194.1 | -
3HAD140: 3-hydroxyacyl-[acyl-carrier-protein] dehydratase (n-C14:0) | (R)-3-Hydroxytetradecanoyl-[acyl-carrier protein] -> H2O + Trans-Tetradec-2-enoyl-[acyl-carrier protein] | cytosol | 4.2.1.59 | WP_027251674.1 or WP_027252208.1 | -
EAR140y: Enoyl-[acyl-carrier-protein] reductase (NADPH) (n-C14:0) | H+ + NADPH + Trans-Tetradec-2-enoyl-[acyl-carrier protein] -> Myristoyl-ACP (n-C14:0ACP) + NADP+ | cytosol | 2.3.1.86 | - | -
FA140ACPHi: Fatty-acyl-ACP hydrolase | H2O + Myristoyl-ACP (n-C14:0ACP) -> Acyl carrier protein + H+ + Tetradecanoate (n-C14:0) | cytosol | 3.1.2.14 | WP_027252972.1 | -
AACPS8: Acyl-[acyl-carrier-protein] synthetase  (n-C10:0) | Acyl carrier protein + ATP + Decanoate (n-C10:0) -> AMP + Decanoyl-ACP (n-C10:0ACP) + Diphosphate | cytosol | 6.2.1.20 | WP_027252843.1 | -
3OAS120: 3-oxoacyl-[acyl-carrier-protein] synthase (n-C12:0) | Decanoyl-ACP (n-C10:0ACP) + H+ + Malonyl-[acyl-carrier protein] -> 3-Oxododecanoyl-[acyl-carrier protein] + Acyl carrier protein + CO2 | cytosol | 2.3.1.86 | WP_027250754.1 or WP_027250977.1 or WP_027252256.1 or WP_027252869.1 or WP_027253506.1 | -
3OAR120: 3-oxoacyl-[acyl-carrier-protein] reductase (n-C12:0) | 3-Oxododecanoyl-[acyl-carrier protein] + H+ + NADPH <-> (R)-3-Hydroxydodecanoyl-[acyl-carrier protein] + NADP+ | cytosol | 2.3.1.86 | WP_027251384.1 or WP_027252683.1 or WP_027253508.1 or WP_027254001.1 or WP_027254194.1 | -
3HAD120: 3-hydroxyacyl-[acyl-carrier-protein] dehydratase (n-C12:0) | (R)-3-Hydroxydodecanoyl-[acyl-carrier protein] -> H2O + Trans-Dodec-2-enoyl-[acyl-carrier protein] | cytosol | 4.2.1.59 | WP_027251674.1 or WP_027252208.1 | -
EAR120y: Enoyl-[acyl-carrier-protein] reductase (NADPH) (n-C12:0) | H+ + NADPH + Trans-Dodec-2-enoyl-[acyl-carrier protein] -> Dodecanoyl-ACP (n-C12:0ACP) + NADP+ | cytosol | 2.3.1.86 | - | -
FA120ACPHi: Fatty-acyl-ACP hydrolase | Dodecanoyl-ACP (n-C12:0ACP) + H2O -> Acyl carrier protein + Dodecanoate (n-C12:0) + H+ | cytosol | 3.1.2.21 | WP_027252972.1 | -
AACPS9: Acyl-[acyl-carrier-protein] synthetase  (n-C8:0) | Acyl carrier protein + ATP + Octanoate (n-C8:0) -> AMP + Octanoyl-ACP (n-C8:0ACP) + Diphosphate | cytosol | 6.2.1. | WP_027252843.1 | -
FA80ACPHi: Fatty-acyl-ACP hydrolase | H2O + Octanoyl-ACP (n-C8:0ACP) -> Acyl carrier protein + H+ + Octanoate (n-C8:0) | cytosol | 3.1.2.21 | WP_027252972.1 | -
FA100ACPHi: Fatty-acyl-ACP hydrolase | Decanoyl-ACP (n-C10:0ACP) + H2O -> Acyl carrier protein + Decanoate (n-C10:0) + H+ | cytosol | 3.1.2.21 | WP_027252972.1 | -
ALAALAr: D-alanine-D-alanine ligase (reversible) | 2 D-Alanine + ATP <-> ADP + D-Alanyl-D-alanine + H+ + Phosphate | cytosol | 6.3.2.4 | WP_027251328.1 or WP_027253169.1 | -
UGMDDS: UDP-N-acetylmuramoyl-L-alanyl-D-glutamyl-meso-2,6-diaminopimeloyl-D-alanyl-D-alanine synthetase | D-Alanyl-D-alanine + ATP + UDP-N-acetylmuramoyl-L-alanyl-D-gamma-glutamyl-meso-2,6-diaminopimelate -> ADP + H+ + Phosphate + UDP-N-acetylmuramoyl-L-alanyl-D-glutamyl-meso-2,6-diaminopimeloyl-D-alanyl-D-alanine | cytosol | 6.3.2.10 | WP_027253680.1 | -
PAPPT3: Phospho-N-acetylmuramoyl-pentapeptide-transferase (meso-2,6-diaminopimelate) | Undecaprenyl phosphate + UDP-N-acetylmuramoyl-L-alanyl-D-glutamyl-meso-2,6-diaminopimeloyl-D-alanyl-D-alanine -> Undecaprenyl-diphospho-N-acetylmuramoyl-L-alanyl-D-glutamyl-meso-2,6-diaminopimeloyl-D-alanyl-D-alanine + UMP | cytosol | 2.7.8.13 | WP_027253679.1 | -
UAGPT3: UDP-N-acetylglucosamine-N-acetylmuramyl-(pentapeptide)pyrophosphoryl-undecaprenol N-acetylglucosamine transferase | UDP-N-acetyl-D-glucosamine + Undecaprenyl-diphospho-N-acetylmuramoyl-L-alanyl-D-glutamyl-meso-2,6-diaminopimeloyl-D-alanyl-D-alanine -> H+ + Undecaprenyl-diphospho-N-acetylmuramoyl-(N-acetylglucosamine)-L-ala-D-glu-meso-2,6-diaminopimeloyl-D-ala-D-ala + UDP | cytosol | 2.4.1.227 | WP_027253676.1 | -
ETHAAL: Ethanolamine ammonia-lyase | Ethanolamine -> Acetaldehyde + Ammonium | cytosol | 4.3.1.7 | - | -
FACOAL100t2pp: Fatty-acid-CoA ligase (decanoate transport via vectoral Co-A coupling) | ATP [cytosol] + CoA [cytosol] + Decanoate (n-C10:0) [periplasm] + H+ [periplasm] -> AMP [cytosol] + Decanoyl-CoA (n-C10:0CoA) [cytosol] + H+ [cytosol] + Diphosphate [cytosol] | several | - | WP_027251443.1 or WP_027252682.1 or WP_027253480.1 | -
FACOAE100: Fatty-acid-CoA thioesterase (decanoate) | Decanoyl-CoA (n-C10:0CoA) + H2O -> CoA + Decanoate (n-C10:0) + H+ | cytosol | 3.1.2.2 | WP_027254010.1 | -
FACOAL120t2pp: Fatty-acid-CoA ligase (dodecanoate transport via vectoral Co-A coupling) | ATP [cytosol] + CoA [cytosol] + Dodecanoate (n-C12:0) [periplasm] + H+ [periplasm] -> AMP [cytosol] + Dodecanoyl-CoA (n-C12:0CoA) [cytosol] + H+ [cytosol] + Diphosphate [cytosol] | several | - | WP_027251443.1 or WP_027252682.1 or WP_027253480.1 | -
FACOAE120: Fatty-acid-CoA thioesterase (dodecanoate) | Dodecanoyl-CoA (n-C12:0CoA) + H2O -> CoA + Dodecanoate (n-C12:0) + H+ | cytosol | 3.1.2.2 | WP_027254010.1 | -
FACOAL140t2pp: Fatty-acid-CoA ligase (tetradecanoate transport via vectoral Co-A coupling) | ATP [cytosol] + CoA [cytosol] + H+ [periplasm] + Tetradecanoate (n-C14:0) [periplasm] -> AMP [cytosol] + H+ [cytosol] + Diphosphate [cytosol] + Tetradecanoyl-CoA (n-C14:0CoA) [cytosol] | several | - | WP_027251443.1 or WP_027252682.1 or WP_027253480.1 | -
FACOAE140: Fatty-acid-CoA thioesterase (tetradecanoate) | H2O + Tetradecanoyl-CoA (n-C14:0CoA) -> CoA + H+ + Tetradecanoate (n-C14:0) | cytosol | 3.1.2.2 | WP_027253405.1 or WP_027254010.1 | -
FACOAL141t2pp: Fatty-acid-CoA ligase (tetradecenoate transport via vectoral Co-A coupling) | ATP [cytosol] + CoA [cytosol] + H+ [periplasm] + Tetradecenoate (n-C14:1) [periplasm] -> AMP [cytosol] + H+ [cytosol] + Diphosphate [cytosol] + Tetradecenoyl-CoA (n-C14:1CoA) [cytosol] | several | - | WP_027251443.1 or WP_027252682.1 or WP_027253480.1 | -
FACOAE141: Fatty-acid-CoA thioesterase (tetradecenoate) | H2O + Tetradecenoyl-CoA (n-C14:1CoA) -> CoA + H+ + Tetradecenoate (n-C14:1) | cytosol | - | WP_027254010.1 | -
FACOAL160t2pp: Fatty-acid-CoA ligase (hexadecanoate transport via vectoral Co-A coupling) | ATP [cytosol] + CoA [cytosol] + H+ [periplasm] + Hexadecanoate (n-C16:0) [periplasm] -> AMP [cytosol] + H+ [cytosol] + Palmitoyl-CoA (n-C16:0CoA) [cytosol] + Diphosphate [cytosol] | several | - | WP_027251443.1 or WP_027252682.1 or WP_027253480.1 | -
FACOAE160: Fatty-acid-CoA thioesterase (hexadecanoate) | H2O + Palmitoyl-CoA (n-C16:0CoA) -> CoA + H+ + Hexadecanoate (n-C16:0) | cytosol | 3.1.2.22 | WP_027253405.1 or WP_027254010.1 | -
FACOAL161t2pp: Fatty-acid-CoA ligase (hexadecenoate transport via vectoral Co-A coupling) | ATP [cytosol] + CoA [cytosol] + H+ [periplasm] + Hexadecenoate (n-C16:1) [periplasm] -> AMP [cytosol] + H+ [cytosol] + Hexadecenoyl-CoA (n-C16:1CoA) [cytosol] + Diphosphate [cytosol] | several | - | WP_027251443.1 or WP_027252682.1 or WP_027253480.1 | -
FACOAE161: Fatty-acid-CoA thioesterase (hexadecenoate) | H2O + Hexadecenoyl-CoA (n-C16:1CoA) -> CoA + H+ + Hexadecenoate (n-C16:1) | cytosol | - | WP_027253405.1 or WP_027254010.1 | -
FACOAL180t2pp: Fatty-acid-CoA ligase (octadecanoate transport via vectoral Co-A coupling) | ATP [cytosol] + CoA [cytosol] + H+ [periplasm] + Octadecanoate (n-C18:0) [periplasm] -> AMP [cytosol] + H+ [cytosol] + Diphosphate [cytosol] + Stearoyl-CoA (n-C18:0CoA) [cytosol] | several | - | WP_027251443.1 or WP_027252682.1 or WP_027253480.1 | -
FACOAE180: Fatty-acid-CoA thioesterase (octadecanoate) | H2O + Stearoyl-CoA (n-C18:0CoA) -> CoA + H+ + Octadecanoate (n-C18:0) | cytosol | 3.1.2.2 | WP_027254010.1 | -
FACOAL181t2pp: Fatty-acid-CoA ligase (octadecenoate transport via vectoral Co-A coupling) | ATP [cytosol] + CoA [cytosol] + H+ [periplasm] + Octadecenoate (n-C18:1) [periplasm] -> AMP [cytosol] + H+ [cytosol] + Octadecenoyl-CoA (n-C18:1CoA) [cytosol] + Diphosphate [cytosol] | several | - | WP_027251443.1 or WP_027252682.1 or WP_027253480.1 | -
FACOAE181: Fatty-acid-CoA thioesterase (octadecenoate) | H2O + Octadecenoyl-CoA (n-C18:1CoA) -> CoA + H+ + Octadecenoate (n-C18:1) | cytosol | - | WP_027254010.1 | -
FACOAL60t2pp: Fatty-acid-CoA ligase (hexanoate transport via vectoral Co-A coupling) | ATP [cytosol] + CoA [cytosol] + H+ [periplasm] + Hexanoate (n-C6:0) [periplasm] -> AMP [cytosol] + H+ [cytosol] + Hexanoyl-CoA (n-C6:0CoA) [cytosol] + Diphosphate [cytosol] | several | - | WP_027251443.1 or WP_027252682.1 or WP_027253480.1 | -
FACOAE60: Fatty-acid-CoA thioesterase (hexanoate) | H2O + Hexanoyl-CoA (n-C6:0CoA) -> CoA + H+ + Hexanoate (n-C6:0) | cytosol | - | WP_027254010.1 | -
FACOAL80t2pp: Fatty-acid-CoA ligase (octanoate transport via vectoral Co-A coupling) | ATP [cytosol] + CoA [cytosol] + H+ [periplasm] + Octanoate (n-C8:0) [periplasm] -> AMP [cytosol] + H+ [cytosol] + Octanoyl-CoA (n-C8:0CoA) [cytosol] + Diphosphate [cytosol] | several | - | WP_027251443.1 or WP_027252682.1 or WP_027253480.1 | -
FACOAE80: Fatty-acid-CoA thioesterase (octanoate) | H2O + Octanoyl-CoA (n-C8:0CoA) -> CoA + H+ + Octanoate (n-C8:0) | cytosol | - | WP_027254010.1 | -
G1PACT: Glucosamine-1-phosphate N-acetyltransferase | Acetyl-CoA + D-Glucosamine 1-phosphate -> N-Acetyl-D-glucosamine 1-phosphate + CoA + H+ | cytosol | 2.3.1.157 | WP_027251728.1 | -
UAGDP: UDP-N-acetylglucosamine diphosphorylase | N-Acetyl-D-glucosamine 1-phosphate + H+ + UTP -> Diphosphate + UDP-N-acetyl-D-glucosamine | cytosol | 2.7.7.23 | WP_027251728.1 | -
ACGAMT: UDP-N-acetylglucosamine:undecaprenylphosphate N-acetylglucosamine -1-phosphate transferase | UDP-N-acetyl-D-glucosamine + Undecaprenyl phosphate -> UMP + Undecaprenyl diphospho N-acetyl-glucosamine | cytosol | - | WP_027252878.1 | -
ACMAMUT: UDP-N-acetyl-D-mannosaminuronic acid transferase | UDP-N-acetyl-D-mannosaminouronate + Undecaprenyl diphospho N-acetyl-glucosamine -> H+ + UDP + Undecaprenyl-diphospho-N-acetylglucosamine-N-acetylmannosaminuronate | cytosol | 2.4.1.180 | WP_036759697.1 | -
AADDGT: DTDP-N-4-acetamido-4,6-dideoxy-D-galactose transferase | DTDP-4-acetamido-4,6-dideoxy-D-galactose + Undecaprenyl-diphospho-N-acetylglucosamine-N-acetylmannosaminuronate -> DTDP + H+ + Undecaprenyl-diphospho N-acetylglucosamine-N-acetylmannosaminuronate-N-acetamido-4,6-dideoxy-D-galactose | cytosol | 2.4.1.325 | - | -
UAG2E: UDP-N-acetylglucosamine 2-epimerase | UDP-N-acetyl-D-glucosamine <-> UDP-N-acetyl-D-mannosamine | cytosol | 5.1.3.14 | WP_027252890.1 | -
UACMAMO: UDP-N-acetyl-D-mannosamine oxidoreductase | H2O + 2 NAD+ + UDP-N-acetyl-D-mannosamine -> 3 H+ + 2 NADH + UDP-N-acetyl-D-mannosaminouronate | cytosol | 1.1.1.336 | WP_027252889.1 | -
UAGCVT: UDP-N-acetylglucosamine 1-carboxyvinyltransferase | Phosphoenolpyruvate + UDP-N-acetyl-D-glucosamine -> Phosphate + UDP-N-acetyl-3-O-(1-carboxyvinyl)-D-glucosamine | cytosol | 2.5.1.7 | WP_027253700.1 | -
UAPGR: UDP-N-acetylenolpyruvoylglucosamine reductase | H+ + NADPH + UDP-N-acetyl-3-O-(1-carboxyvinyl)-D-glucosamine -> NADP+ + UDP-N-acetylmuramate | cytosol | 1.3.1.98 | WP_027251990.1 | -
UAMAS: UDP-N-acetylmuramoyl-L-alanine synthetase | L-Alanine + ATP + UDP-N-acetylmuramate -> ADP + H+ + Phosphate + UDP-N-acetylmuramoyl-L-alanine | cytosol | 6.3.2.8 | WP_027253675.1 | -
UAMAGS: UDP-N-acetylmuramoyl-L-alanyl-D-glutamate synthetase | ATP + D-Glutamate + UDP-N-acetylmuramoyl-L-alanine -> ADP + H+ + Phosphate + UDP-N-acetylmuramoyl-L-alanyl-D-glutamate | cytosol | 6.3.2.9 | WP_027253678.1 | -
UAAGDS: UDP-N-acetylmuramoyl-L-alanyl-D-glutamyl-meso-2,6-diaminopimelate synthetase | Meso-2,6-Diaminoheptanedioate + ATP + UDP-N-acetylmuramoyl-L-alanyl-D-glutamate -> ADP + H+ + Phosphate + UDP-N-acetylmuramoyl-L-alanyl-D-gamma-glutamyl-meso-2,6-diaminopimelate | cytosol | 6.3.2.13 | WP_027253681.1 | -
G1PTT: Glucose-1-phosphate thymidylyltransferase | DTTP + D-Glucose 1-phosphate + H+ -> DTDPglucose + Diphosphate | cytosol | 2.7.7.24 | WP_027252887.1 | -
TDPGDH: DTDPglucose 4,6-dehydratase | DTDPglucose -> DTDP-4-dehydro-6-deoxy-D-glucose + H2O | cytosol | 4.2.1.46 | WP_027252888.1 or WP_027254288.1 | -
TDPAGTA: DTDP-4-amino-4,6-dideoxy-D-glucose transaminase | DTDP-4-dehydro-6-deoxy-D-glucose + L-Glutamate -> 2-Oxoglutarate + DTDP-4-amino-4,6-dideoxy-D-galactose | cytosol | 2.6.1.59 | WP_051288195.1 | -
TDPADGAT: DTDP-4-amino-4,6-dideoxy-D-glucose acetyltransferase | Acetyl-CoA + DTDP-4-amino-4,6-dideoxy-D-galactose -> CoA + DTDP-4-acetamido-4,6-dideoxy-D-galactose + H+ | cytosol | 2.3.1.210 | WP_051288196.1 | -
TDPDRE: DTDP-4-dehydrorhamnose 3,5-epimerase | DTDP-4-dehydro-6-deoxy-D-glucose -> DTDP-4-dehydro-6-deoxy-L-mannose | cytosol | 5.1.3.13 | - | -
TDPDRR: DTDP-4-dehydrorhamnose reductase | DTDP-4-dehydro-6-deoxy-L-mannose + H+ + NADPH -> DTDP-L-rhamnose + NADP+ | cytosol | 1.1.1.133 | - | -
GALUi: UTP-glucose-1-phosphate uridylyltransferase (irreversible) | D-Glucose 1-phosphate + H+ + UTP -> Diphosphate + UDPglucose | cytosol | 2.7.7.9 | WP_027252856.1 | -
UDPGD: UDPglucose 6-dehydrogenase | H2O + 2 NAD+ + UDPglucose -> 3 H+ + 2 NADH + UDP-D-glucuronate | cytosol | 1.1.1.22 | WP_027252872.1 | -
GF6PTA: Glutamine-fructose-6-phosphate transaminase | D-Fructose 6-phosphate + L-Glutamine -> D-Glucosamine 6-phosphate + L-Glutamate | cytosol | 2.6.1.16 | WP_027251726.1 | -
PGAMT: Phosphoglucosamine mutase | D-Glucosamine 1-phosphate <-> D-Glucosamine 6-phosphate | cytosol | 5.4.2.10 | WP_027253072.1 | -
GLUR: Glutamate racemase | D-Glutamate <-> L-Glutamate | cytosol | 5.1.1.3 | WP_027251546.1 | -
MAN1PT2: Mannose-1-phosphate guanylyltransferase (GDP) | GDP + H+ + D-Mannose 1-phosphate -> GDP-D-mannose + Phosphate | cytosol | 2.7.7.22 | WP_036759695.1 | -
GDPMNH: GDP-mannose mannosyl hydrolase | GDP-D-mannose + H2O -> GDP + H+ + D-Mannose | cytosol | - | - | -
MI1PP: Myo-inositol 1-phosphatase | H2O + 1D-myo-Inositol 1-phosphate -> Myo-Inositol + Phosphate | cytosol | 3.1.3.25 | WP_027252966.1 | -
PLIPA1: Phospholipase A (phosphatidylglycerol) | H2O + 0.02 Phosphatidylglycerol (Ecoli) -> H+ + 0.36 Hexadecanoate (n-C16:0) + 0.07 Hexadecenoate (n-C16:1) + 0.5 Octadecenoate (n-C18:1) + 0.02 Tetradecanoate (n-C14:0) + 0.05 Tetradecenoate (n-C14:1) + 0.02 Acyl-glycerophosphoglycerol (E.coli) | cytosol | - | - | -
LPLIPA1: Lysophospholipase L (acyl-glycerophosphoglycerol) | H2O + 0.02 Acyl-glycerophosphoglycerol (E.coli) -> Glycerophosphoglycerol + H+ + 0.36 Hexadecanoate (n-C16:0) + 0.07 Hexadecenoate (n-C16:1) + 0.5 Octadecenoate (n-C18:1) + 0.02 Tetradecanoate (n-C14:0) + 0.05 Tetradecenoate (n-C14:1) | cytosol | - | WP_051287657.1 | -
PLIPA2: Phosphlipase A (phosphatidylethanolamine) | H2O + 0.02 Phosphatidylethanolamine (ecoli) -> H+ + 0.36 Hexadecanoate (n-C16:0) + 0.07 Hexadecenoate (n-C16:1) + 0.5 Octadecenoate (n-C18:1) + 0.02 Tetradecanoate (n-C14:0) + 0.05 Tetradecenoate (n-C14:1) + 0.02 Acyl-glycerophosphoethanolamine (E.coli) | cytosol | - | - | -
LPLIPA2: Lysophospholipase L (acyl-glycerophosphoethanolamine) | H2O + 0.02 Acyl-glycerophosphoethanolamine (E.coli) -> Sn-Glycero-3-phosphoethanolamine + H+ + 0.36 Hexadecanoate (n-C16:0) + 0.07 Hexadecenoate (n-C16:1) + 0.5 Octadecenoate (n-C18:1) + 0.02 Tetradecanoate (n-C14:0) + 0.05 Tetradecenoate (n-C14:1) | cytosol | - | WP_051287657.1 | -
UDCPDP: Undecaprenyl-diphosphatase | H2O + Undecaprenyl diphosphate -> H+ + Phosphate + Undecaprenyl phosphate | cytosol | - | WP_027251928.1 | -
UDCPDPex: Undecaprenyl-diphosphatase (periplasm) | H2O + Undecaprenyl diphosphate -> H+ + Phosphate + Undecaprenyl phosphate | extracellular space | - | WP_027251928.1 | -
UDCPDPpp: Undecaprenyl-diphosphatase (periplasm) | H2O + Undecaprenyl diphosphate -> H+ + Phosphate + Undecaprenyl phosphate | periplasm | - | WP_027251928.1 | -

Genes: WP_027251674.1, WP_027252208.1, WP_027251384.1, WP_027252683.1, WP_027253508.1, WP_027254001.1, WP_027254194.1, WP_027250754.1, WP_027250977.1, WP_027252256.1, WP_027252869.1, WP_027253506.1, WP_027252843.1, WP_027252878.1, WP_036759697.1, WP_027251328.1, WP_027253169.1, WP_027252972.1, WP_027254010.1, WP_027253405.1, WP_027251443.1, WP_027252682.1, WP_027253480.1, WP_027251728.1, WP_027252887.1, WP_027252856.1, WP_027251726.1, WP_027251546.1, WP_051287657.1, WP_036759695.1, WP_027252966.1, WP_027253679.1, WP_027253072.1, WP_051288196.1, WP_051288195.1, WP_027252888.1, WP_027254288.1, WP_027253681.1, WP_027252889.1, WP_027252890.1, WP_027253700.1, WP_027253676.1, WP_027253678.1, WP_027253675.1, WP_027251990.1, WP_027251928.1, WP_027252872.1, WP_027253680.1